Organism: Chenopodium quinoa
Source: MapMan bin assignment (MapMan store resource 546)

Genes assigned to this bin (2):
- aur62019513-ra
- aur62036125-ra

MapMan bin: Amino acid metabolism > amino acid degradation > aromatic amino acids > tyrosine > homogentisate dioxygenase (HGO)
Identifier: 4.6.8.4.2
Parent bin: Amino acid metabolism > amino acid degradation > aromatic amino acids > tyrosine
